Organism: Spirilliplanes yamanashiensis. Proteins placed by automatic annotation (unreviewed entries).

Other members. Genes: upp (Sya03_02010, A0A8J3Y3M6)

Pathway: UMP biosynthesis via salvage pathway (pyrimidine metabolism) in Spirilliplanes yamanashiensis.
